ROS detoxification in Parasporobacterium paucivorans DSM 15970
Subsystem of AGORA2 Parasporobacterium paucivorans DSM 15970, a genome-scale metabolic model of Parasporobacterium paucivorans DSM 15970, version 2.01. It holds 3 reactions and 3 genes.
Reactions are grouped by the subsystem they have in other AGORA2 strains.

1. Superoxide Dismutase (SPODM), EC 1.15.1.1
   2 H+ + 2 superoxide → Hydrogen peroxide + O2  (cytoplasm)
   Genes: BUA79_RS04695

2. hydrogen peroxide reductase (thioredoxin) (THIORDXi), EC 1.11.1.7
   Hydrogen peroxide + Reduced thioredoxin → 2 H2O + Oxidized thioredoxin  (cytoplasm)
   Genes: BUA79_RS03305

3. Hydrogen-Peroxide:Hydrogen-Peroxide Oxidoreductase Ec:1.11.1.6 (r0010)
   2 Hydrogen peroxide → 2 H2O + O2  (cytoplasm)
   Genes: BUA79_RS07485